Pathway: Lysine biosynthesis - Candidatus Chlorohelix allophototropha
KEGG pathway call00300
Organism: Candidatus Chlorohelix allophototropha (Prokaryotes > Bacteria > Chloroflexota > Chlorohelix)
The steps and any description are KEGG's general ones. This genome's genes are matched to them by orthology.
Class: Metabolism > Amino acid metabolism

## Lysine biosynthesis, mediated by LysW, 2-aminoadipate => lysine (module M00031, complete in this genome)
(1) L-2-Aminoadipate => LysW-gamma-L-alpha-aminoadipate. L-2-Aminoadipate + alpha-Aminoadipate carrier protein LysW + ATP <=> LysW-gamma-L-alpha-aminoadipate + ADP + Orthophosphate (R09775, EC 6.3.2.43). Catalysed by [lysine-biosynthesis-protein LysW]---L-2-aminoadipate ligase: lysX (OZ401_000132), OZ401_003951.
(2) LysW-gamma-L-alpha-aminoadipate => LysW-gamma-L-alpha-aminoadipyl 6-phosphate. LysW-gamma-L-alpha-aminoadipate + ATP <=> LysW-gamma-L-alpha-aminoadipyl 6-phosphate + ADP (R09776, EC 2.7.2.17). Catalysed by [amino group carrier protein]-L-2-aminoadipate/L-glutamate 6-kinase: OZ401_000129.
(3) LysW-gamma-L-alpha-aminoadipyl 6-phosphate => LysW-gamma-L-alpha-aminoadipate 6-semialdehyde. LysW-gamma-L-alpha-aminoadipyl 6-phosphate + NADPH + H+ <=> LysW-gamma-L-alpha-aminoadipate 6-semialdehyde + NADP+ + Orthophosphate (R09777, EC 1.2.1.103). Catalysed by [amino group carrier protein]-6-phospho-L-2-aminoadipate/5-phospho-L-glutamate reductase: argC (OZ401_000131).
(4) LysW-gamma-L-alpha-aminoadipate 6-semialdehyde => LysW-gamma-L-lysine. LysW-gamma-L-alpha-aminoadipate 6-semialdehyde + L-Glutamate <=> LysW-gamma-L-lysine + 2-Oxoglutarate (R09778, EC 2.6.1.118). Catalysed by [amino-group carrier protein]-gamma-(L-lysyl/L-ornithyl)-L-glutamate aminotransferase: OZ401_000128.
(5) LysW-gamma-L-lysine => L-Lysine. LysW-gamma-L-lysine + H2O <=> L-Lysine + alpha-Aminoadipate carrier protein LysW (R09779, EC 3.5.1.130). Catalysed by [amino group carrier protein]-lysine/ornithine hydrolase: OZ401_002272.

## Lysine biosynthesis, succinyl-DAP pathway, aspartate => lysine (module M00016, partly present)
(1) L-Aspartate => 4-Phospho-L-aspartate. ATP + L-Aspartate <=> ADP + 4-Phospho-L-aspartate (R00480, EC 2.7.2.4). Catalysed by aspartate kinase: OZ401_002198.
(2) 4-Phospho-L-aspartate => L-Aspartate 4-semialdehyde. L-Aspartate 4-semialdehyde + Orthophosphate + NADP+ <=> 4-Phospho-L-aspartate + NADPH + H+ (R02291, EC 1.2.1.11). Catalysed by aspartate-semialdehyde dehydrogenase: OZ401_000875, asd (OZ401_002456).
(3) L-Aspartate 4-semialdehyde => (2S,4S)-4-Hydroxy-2,3,4,5-tetrahydrodipicolinate. L-Aspartate 4-semialdehyde + Pyruvate <=> (2S,4S)-4-Hydroxy-2,3,4,5-tetrahydrodipicolinate + H2O (R10147, EC 4.3.3.7). Catalysed by 4-hydroxy-tetrahydrodipicolinate synthase: OZ401_004109.
(4) (2S,4S)-4-Hydroxy-2,3,4,5-tetrahydrodipicolinate => 2,3,4,5-Tetrahydrodipicolinate. Reaction R04198 or R04199. No gene is listed for this step.
(5) 2,3,4,5-Tetrahydrodipicolinate => N-Succinyl-2-L-amino-6-oxoheptanedioate. Reaction R04365. No gene is listed for this step.
(6) N-Succinyl-2-L-amino-6-oxoheptanedioate <=> N-Succinyl-LL-2,6-diaminoheptanedioate. N-Succinyl-LL-2,6-diaminoheptanedioate + 2-Oxoglutarate <=> N-Succinyl-2-L-amino-6-oxoheptanedioate + L-Glutamate (R04475, EC 2.6.1.17). Catalysed by acetylornithine/N-succinyldiaminopimelate aminotransferase: OZ401_001805.
(7) N-Succinyl-LL-2,6-diaminoheptanedioate => LL-2,6-Diaminoheptanedioate. N-Succinyl-LL-2,6-diaminoheptanedioate + H2O <=> Succinate + LL-2,6-Diaminoheptanedioate (R02734, EC 3.5.1.18). Catalysed by succinyl-diaminopimelate desuccinylase: OZ401_000606.
(8) LL-2,6-Diaminoheptanedioate <=> meso-2,6-Diaminoheptanedioate. Reaction R02735. No gene is listed for this step.
(9) meso-2,6-Diaminoheptanedioate => L-Lysine. meso-2,6-Diaminoheptanedioate <=> L-Lysine + CO2 (R00451, EC 4.1.1.20). Catalysed by diaminopimelate decarboxylase: lysA (OZ401_000728).

## Further reactions
2-Oxoglutarate + Acetyl-CoA => (R)-2-Hydroxybutane-1,2,4-tricarboxylate. Acetyl-CoA + H2O + 2-Oxoglutarate <=> (R)-2-Hydroxybutane-1,2,4-tricarboxylate + CoA (R00271, EC 2.3.3.14). Catalysed by homocitrate synthase: OZ401_003952.
(Z)-But-1-ene-1,2,4-tricarboxylate <=> Homoisocitrate. Homoisocitrate <=> (Z)-But-1-ene-1,2,4-tricarboxylate + H2O (R04371, EC 4.2.1.36). Catalysed by homoaconitate hydratase: lysF (OZ401_000503).
Homoisocitrate <=> 2-Oxoadipate. Homoisocitrate + NAD+ <=> 2-Oxoadipate + CO2 + NADH + H+ (R01934, EC 1.1.1.87). Catalysed by methanogen homoisocitrate dehydrogenase: OZ401_002399.
2-Oxoadipate <=> L-2-Aminoadipate. L-2-Aminoadipate + 2-Oxoglutarate <=> 2-Oxoadipate + L-Glutamate (R01939, EC 2.6.1.39). Catalysed by 2-aminoadipate transaminase: OZ401_000446, OZ401_001257, OZ401_001466.
meso-2,6-Diaminoheptanedioate => UDP-N-acetylmuramoyl-L-alanyl-gamma-D-glutamyl-meso-2,6-diaminopimelate. ATP + UDP-N-acetylmuramoyl-L-alanyl-D-glutamate + meso-2,6-Diaminoheptanedioate <=> ADP + Orthophosphate + UDP-N-acetylmuramoyl-L-alanyl-gamma-D-glutamyl-meso-2,6-diaminopimelate (R02788, EC 6.3.2.13). Catalysed by UDP-N-acetylmuramoyl-L-alanyl-D-glutamate--2,6-diaminopimelate ligase: OZ401_002573.
UDP-N-acetylmuramoyl-L-alanyl-gamma-D-glutamyl-meso-2,6-diaminopimelate => UDP-N-acetylmuramoyl-L-alanyl-D-glutamyl-6-carboxy-L-lysyl-D-alanyl-D-alanine. ATP + UDP-N-acetylmuramoyl-L-alanyl-gamma-D-glutamyl-meso-2,6-diaminopimelate + D-Alanyl-D-alanine <=> ADP + Orthophosphate + UDP-N-acetylmuramoyl-L-alanyl-D-glutamyl-6-carboxy-L-lysyl-D-alanyl-D-alanine (R04617, EC 6.3.2.10). Catalysed by UDP-N-acetylmuramoyl-tripeptide--D-alanyl-D-alanine ligase: OZ401_002165.

## Other genes on the map
lysW (OZ401_000133): lysine biosynthesis protein LysW [K05826]

## Modules complete in this genome
Lysine biosynthesis, mediated by LysW, 2-aminoadipate => lysine (M00031)
